Organism: Ferrimonas balearica DSM 9799. Proteins placed by automatic annotation (unreviewed entries).

Sub-pathway: dTMP from thymine
Step 1 of 2: thymidine phosphorylase (EC 2.4.2.4); pyrimidine-nucleoside phosphorylase (EC 2.4.2.2). Genes: deoA (Fbal_2856, E1SSQ4)
  thymidine + phosphate = 2-deoxy-alpha-D-ribose 1-phosphate + thymine [RHEA:16037]

Pathway: dTMP biosynthesis via salvage pathway (pyrimidine metabolism) in Ferrimonas balearica DSM 9799.
